Aory_draft (panAsp-GEM): Ergosterol esters metabolism
Organism: Aspergillus oryzae
3 reactions and 1 gene.

1. Diacylglycerol - sterol O-acyltransferase (r1458), EC 2.3.1.73
   diglycerides + ergosterol → sterol ester + 1-monoglycerides  (cytosol)

2. Triglyceride lipase-cholesterol esterase (r1459), EC 3.1.1.13
   sterol ester + H2O → 0.272 palmitate + 0.0051 hexadecenoate + 0.0304 stearate + 0.1534 oleic acid + 0.5573 linoleate + 0.0404 octadecatrienoic acid + ergosterol  (cytosol)
   Genes: AO090026000521

3. Triglyceride lipase-cholesterol esterase (r1461), EC 3.1.1.13
   sterol ester + H2O → ergosterol + free fatty acids  (cytosol)
   Genes: AO090026000521